Lipoprotein biosynthesis (diacylglyceryl transfer) in Micromonospora eburnea

Class: Protein modification. Proteins placed by automatic annotation (unreviewed entries).

Member: phosphatidylglycerol--prolipoprotein diacylglyceryl transferase (EC 2.5.1.145). Genes: lgt (GA0070604_4546, A0A1C6V5M5)
  L-cysteinyl-[prolipoprotein] + a 1,2-diacyl-sn-glycero-3-phospho-(1'-sn-glycerol) = an S-1,2-diacyl-sn-glyceryl-L-cysteinyl-[prolipoprotein] + sn-glycerol 1-phosphate + H(+) [RHEA:56712]
